Organism: Thioploca ingrica. Proteins placed by automatic annotation (unreviewed entries).

Sub-pathway: FAD from FMN
Step 1 of 1: FAD synthase (EC 2.7.7.2); riboflavin kinase (EC 2.7.1.26). Genes: THII_1773 (A0A090ALP9)
  FMN + ATP + H(+) = FAD + diphosphate [RHEA:17237]
  riboflavin + ATP = FMN + ADP + H(+) [RHEA:14357]

Pathway: FAD biosynthesis (cofactor biosynthesis) in Thioploca ingrica.
